Organism: Tarenaya hassleriana
Source: MapMan bin assignment (PLAZA 5.0)

Oxygen-dependent (2):
THA.LOC104815952, THA.LOC104826018

Oxygen-independent (1):
THA.LOC104818195

MapMan bin: Coenzyme metabolism > tetrapyrrol biosynthesis > protoporphyrin IX formation > coproporphyrinogen III oxidase activities
Identifier: 7.12.4.2
Parent bin: Coenzyme metabolism > tetrapyrrol biosynthesis > protoporphyrin IX formation
Child terms with annotated genes: Coenzyme metabolism > tetrapyrrol biosynthesis > protoporphyrin IX formation > coproporphyrinogen III oxidase activities > oxygen-dependent coproporphyrinogen III oxidase (HemF) (2); Coenzyme metabolism > tetrapyrrol biosynthesis > protoporphyrin IX formation > coproporphyrinogen III oxidase activities > oxygen-independent coproporphyrinogen III oxidase (HemN) (1)
